Organism: Cryptococcus neoformans H99. Proteins placed by automatic annotation (unreviewed entries).

Member: galactokinase (EC 2.7.1.6). Genes: CNAG_03946 (J9VJ69), CNAG_06051 (J9W004)
  alpha-D-galactose + ATP = alpha-D-galactose 1-phosphate + ADP + H(+) [RHEA:13553]
Member: UDP-glucose--hexose-1-phosphate uridylyltransferase (EC 2.7.7.12). Genes: CNAG_03875 (J9VNX3), CNAG_06052 (J9W2C8)
  alpha-D-galactose 1-phosphate + UDP-alpha-D-glucose = alpha-D-glucose 1-phosphate + UDP-alpha-D-galactose [RHEA:13989]
Member: UDP-glucose 4-epimerase (EC 5.1.3.2). Genes: CNAG_00697 (J9VHG6), CNAG_06050 (J9VVI1)
  UDP-alpha-D-glucose = UDP-alpha-D-galactose [RHEA:22168]

Pathway: galactose metabolism (carbohydrate metabolism) in Cryptococcus neoformans H99.
